Endocrine and other factor-regulated calcium reabsorption - Panthera leo (lion)
KEGG pathway plez04961
Organism: Panthera leo (lion) (Eukaryotes > Animals > Mammals > Carnivora)
Derived from the reference map by orthology, which does not show that the pathway is active here.
Class: Organismal Systems > Excretory system

Calcium (Ca2+) is essential for numerous physiological functions including intracellular signalling processes, neuronal excitability, muscle contraction and bone formation. Therefore, its homeostasis is finely maintained through the coordination of intestinal absorption, renal reabsorption, and bone resorption. In kidney, the late part of the distal convoluted tubule (DCT) and the connecting tubule (CNT) are the site of active Ca2+ transport and precisely regulate Ca2+ reabsorption. Following Ca2+ entry through TRPV5, Ca2+ bound to calbindin-D28K diffuses to the basolateral side, where it is extruded into the blood compartment through NCX1 and to a lesser extent PMCA1b. In the urinary compartment, both klotho and tissue kallikrein (TK) increase the apical abundance of TRPV5. In the blood compartment, PTH, 1,25(OH)2D3 and estrogen increase the transcription and protein expression of the luminal Ca2+ channels, calbindins, and the extrusion systems.

Interactions and regulation (reference wiring, genes placed by orthology)
  PTH activates PTH1R.
  PTH1R activates GNAS/122215360 [GNAS].
  GNAS/122215360 [GNAS] activates ADCY6/ADCY9.
  ADCY6/ADCY9 activates 3',5'-Cyclic AMP.
  3',5'-Cyclic AMP activates PRKACA/PRKACB.
  Calcitriol binds VDR.
  VDR induces expression of CALB1 and SLC8A2/SLC8A1/SLC8A3.
  Estradiol-17beta binds ESR1.
  ESR1 induces expression of CALB1, ATP2B2/ATP2B4/ATP2B1 and SLC8A2/SLC8A1/SLC8A3.
  KL activates ATP1A3 group (ATP1A3, ATP1A4, ATP1A1, ATP1B2, ATP1B1, ATP1B3, 122212464 [ATP1A], 122200425 [FXYD2]).
  ATP1A3 group indirectly activates SLC8A2/SLC8A1/SLC8A3.
  KLK1/122208661 [KLK1_2] activates BDKRB2.
  BDKRB2 activates GNAQ.
  GNAQ activates PLCB3 group (PLCB3, PLCB1, PLCB4, PLCB2).
  PLCB3 group activates Diacylglycerol.
  Diacylglycerol activates PRKCA/PRKCB/PRKCG.
  Calcium cation binds CALB1.
  Calcium cation dissociates from CALB1.

Genes
  KLK1 (122208660): tissue kallikrein [K01325; EC 3.4.21.35]
  122208661: tissue kallikrein [K01325; EC 3.4.21.35]
  DNM1 (122204969): dynamin 1/3 [K01528; EC 3.6.5.5]
  DNM3 (122211596): dynamin 1/3 [K01528; EC 3.6.5.5]
  122200425: sodium/potassium-transporting ATPase subunit gamma (FXYD domain-containing ion transport regulator 2) [K01538]
  ATP1A3 (122208693): sodium/potassium-transporting ATPase subunit alpha [K01539; EC 7.2.2.13]
  ATP1A4 (122212463): sodium/potassium-transporting ATPase subunit alpha [K01539; EC 7.2.2.13]
  122212464: sodium/potassium-transporting ATPase subunit alpha [K01539; EC 7.2.2.13]
  ATP1A1 (122228510): sodium/potassium-transporting ATPase subunit alpha [K01539; EC 7.2.2.13]
  ATP1B2 (122207138): sodium/potassium-transporting ATPase subunit beta [K01540]
  ATP1B1 (122212221): sodium/potassium-transporting ATPase subunit beta [K01540]
  ATP1B3 (122229487): sodium/potassium-transporting ATPase subunit beta [K01540]
  PRKCA (122207303): classical protein kinase C alpha type [K02677; EC 2.7.11.13]
  BDKRB2 (122223103): bradykinin receptor B2 [K03916]
  PRKACA (122214051): protein kinase A [K04345; EC 2.7.11.11]
  PRKACB (122227724): protein kinase A [K04345; EC 2.7.11.11]
  PTH1R (122214270): parathyroid hormone receptor 1 [K04585]
  GNAS (122215356): guanine nucleotide-binding protein G(s) subunit alpha [K04632]
  122215360: guanine nucleotide-binding protein G(s) subunit alpha [K04632]
  GNAQ (122204407): guanine nucleotide-binding protein G(q) subunit alpha [K04634]
  CLTA (122204511): clathrin light chain A [K04644]
  CLTB (122224344): clathrin light chain B [K04645]
  CLTCL1 (122203261): clathrin heavy chain [K04646]
  CLTC (122206487): clathrin heavy chain [K04646]
  PTH (122201024): parathyroid hormone [K05261]
  SLC8A2 (122208506): solute carrier family 8 (sodium/calcium exchanger) [K05849]
  SLC8A1 (122216384): solute carrier family 8 (sodium/calcium exchanger) [K05849]
  SLC8A3 (122222882): solute carrier family 8 (sodium/calcium exchanger) [K05849]
  ATP2B2 (122203754): P-type Ca2+ transporter type 2B [K05850; EC 7.2.2.10]
  ATP2B4 (122212384): P-type Ca2+ transporter type 2B [K05850; EC 7.2.2.10]
  ATP2B1 (122224899): P-type Ca2+ transporter type 2B [K05850; EC 7.2.2.10]
  PLCB3 (122200177): phosphatidylinositol phospholipase C, beta [K05858; EC 3.1.4.11]
  PLCB1 (122215803): phosphatidylinositol phospholipase C, beta [K05858; EC 3.1.4.11]
  PLCB4 (122215806): phosphatidylinositol phospholipase C, beta [K05858; EC 3.1.4.11]
  PLCB2 (122222194): phosphatidylinositol phospholipase C, beta [K05858; EC 3.1.4.11]
  RAB11A (122221898): Ras-related protein Rab-11A [K07904]
  ADCY6 (122224489): adenylate cyclase 6 [K08046; EC 4.6.1.1]
  ADCY9 (122210318): adenylate cyclase 9 [K08049; EC 4.6.1.1]
  VDR (122224474): vitamin D3 receptor [K08539]
  ESR1 (122220501): estrogen receptor alpha [K08550]
  AP2A2 (122199269): AP-2 complex subunit alpha [K11824]
  AP2A1 (122207924): AP-2 complex subunit alpha [K11824]
  AP2B1 (122206830): AP-2 complex subunit beta-1 [K11825]
  AP2M1 (122229631): AP-2 complex subunit mu-1 [K11826]
  AP2S1 (122208025): AP-2 complex subunit sigma-1 [K11827]
  KL (122226760): klotho [K14756; EC 3.2.1.31]
  CALB1 (122211005): calbindin [K14757]
  PRKCB (122209806): classical protein kinase C beta type [K19662; EC 2.7.11.13]
  PRKCG (122208515): classical protein kinase C gamma type [K19663; EC 2.7.11.13]
  DNM2 (122213966): dynamin 2 [K23484; EC 3.6.5.5]
